7-cyano-7-deazaguanine biosynthesis in Haloflavibacter putidus

Class: Purine metabolism. Proteins placed by automatic annotation (unreviewed entries).

Member: 6-carboxytetrahydropterin synthase (EC 4.1.2.50). Genes: FKR84_07220 (A0A507ZQH1), FKR84_01360 (A0A507ZS78)
  7,8-dihydroneopterin 3'-triphosphate + H2O = 6-carboxy-5,6,7,8-tetrahydropterin + triphosphate + acetaldehyde + 2 H(+) [RHEA:27966]
Member: 7-carboxy-7-deazaguanine synthase (EC 4.3.99.3). Genes: queE (FKR84_11835, A0A507ZCN4)
  6-carboxy-5,6,7,8-tetrahydropterin + H(+) = 7-carboxy-7-carbaguanine + NH4(+) [RHEA:27974]
